Organism: Oreochromis aureus. Proteins placed by automatic annotation (unreviewed entries).

Sub-pathway: pyridoxine 5'-phosphate from D-erythrose 4-phosphate
Step 3 of 5: phosphoserine transaminase (EC 2.6.1.52). Genes: PSAT1 (A0A668SFN1)
  4-(phosphooxy)-L-threonine + 2-oxoglutarate = (R)-3-hydroxy-2-oxo-4-phosphooxybutanoate + L-glutamate [RHEA:16573]
  O-phospho-L-serine + 2-oxoglutarate = 3-phosphooxypyruvate + L-glutamate [RHEA:14329]

Pathway: pyridoxine 5'-phosphate biosynthesis (cofactor biosynthesis) in Oreochromis aureus.
